Glutathione metabolism in Podospora anserina S mat+

Class: Sulfur metabolism. Proteins placed by automatic annotation (unreviewed entries).

Member: glutathione gamma-glutamate hydrolase (EC 3.4.19.13); gamma-glutamyltransferase (EC 2.3.2.2). Genes: B2B0V7
  glutathione + H2O = L-cysteinylglycine + L-glutamate [RHEA:28807]
  an N-terminal (5-L-glutamyl)-[peptide] + an alpha-amino acid = 5-L-glutamyl amino acid + an N-terminal L-alpha-aminoacyl-[peptide] [RHEA:23904]
  an S-substituted glutathione + H2O = an S-substituted L-cysteinylglycine + L-glutamate [RHEA:59468]
